Pathway: Protein export - Colletes gigas
KEGG pathway cgig03060
Organism: Colletes gigas (Eukaryotes > Animals > Insects > Hymenoptera)
Genes are placed on KEGG's reference pathway by orthology. The organism may not use every step.
Class: Genetic Information Processing > Folding, sorting and degradation

Genes
122400114: ATPase ASNA1 homolog isoform X1 [K01551; EC 7.3.2.7, 7.3.-.-]
122404232: protein translocase subunit SecA 2-like [K03070; EC 7.4.2.8]
Srp14 (122399129): signal recognition particle subunit SRP14 [K03104]
Srp19 (122402348): signal recognition particle subunit SRP19 [K03105]
Srp54k (122400544): signal recognition particle 54 kDa protein [K03106; EC 3.6.5.4]
Srp68 (122396164): signal recognition particle subunit SRP68 [K03107]
Srp72 (122405280): signal recognition particle subunit SRP72 [K03108]
Srp9 (122401339): signal recognition particle subunit SRP9 [K03109]
OXA1L (122399694): YidC/Oxa1 family membrane protein insertase [K03217]
122396712: protein transport protein SEC61 subunit gamma and related proteins [K07342]
Sec61beta (122398284): protein transport protein SEC61 subunit beta [K09481]
Hsc70-3 (122398285): endoplasmic reticulum chaperone BiP [K09490; EC 5.6.1.10]
Sec63 (122402232): translocation protein SEC63 [K09540]
122396332: mitochondrial inner membrane protease subunit 1 [K09647; EC 3.4.21.-]
Sec61alpha (122402369): protein transport protein SEC61 subunit alpha [K10956]
SrpRbeta (122401083): signal recognition particle receptor subunit beta [K12272]
Trp1 (122400732): translocation protein SEC62 [K12275]
Spase12 (122395181): signal peptidase complex subunit 1 [K12946; EC 3.4.-.-]
Spase25 (122400482): signal peptidase complex subunit 2 [K12947; EC 3.4.-.-]
Spase22-23 (122402127): signal peptidase complex subunit 3 [K12948; EC 3.4.-.-]
twr (122396575): signal peptidase complex catalytic subunit SEC11A [K13280; EC 3.4.21.89]
SrpRalpha (122396741): signal recognition particle receptor subunit alpha [K13431]
122399769: small glutamine-rich tetratricopeptide repeat-containing protein alpha-like [K16365]
122396081: tail-anchored protein insertion receptor [K22384]
122401950: Golgi to ER traffic protein 4 [K23387]
122402380: ubiquitin-like protein 4 [K23388]
122400545: large proline-rich protein BAG6 [K23390]
122394997: SRP-independent targeting protein 2 [K27164]
